Organism: Trifolium pratense
Source: MapMan bin assignment (PLAZA 5.0)

Genes assigned to this bin (1):
- TPR.G7861

MapMan bin: Cell cycle organisation > cell cycle control > cyclin-dependent regulation > cyclin-dependent protein kinase complex > catalytic component CDKE
Identifier: 13.1.1.2.5
Parent bin: Cell cycle organisation > cell cycle control > cyclin-dependent regulation > cyclin-dependent protein kinase complex
